# External stimuli response > temperature > heat response

Organism: Populus trichocarpa
Source: MapMan bin assignment (PLAZA 5.0)

External stimuli response > temperature > heat response > transcriptional regulator (HsfA1) (3):
LOC18094138 LOC7465635 LOC7491874

External stimuli response > temperature > heat response > monogalactosyldiacylglycerol lipase (HIL1) (1):
- LOC18102455 (uncharacterized LOC18102455)

External stimuli response > temperature > heat response > cytosolic chaperone (Hsp101) (2):
- LOC18105736 (chaperone protein ClpB1)
- LOC18105737 (chaperone protein ClpB1)

External stimuli response > temperature > heat response > organellar chaperone (Clp-p/Clp-m) (3):
LOC18100705 LOC7472615 LOC7484562

Identifier: 26.4.2
Parent bin: External stimuli response > temperature
Child terms with annotated genes: External stimuli response > temperature > heat response > transcriptional regulator (HsfA1) (3); External stimuli response > temperature > heat response > monogalactosyldiacylglycerol lipase (HIL1) (1); External stimuli response > temperature > heat response > cytosolic chaperone (Hsp101) (2); External stimuli response > temperature > heat response > organellar chaperone (Clp-p/Clp-m) (3)
